Phytohormone action > abscisic acid > biosynthesis > abscisic aldehyde oxidase
Brachypodium distachyon, MapMan bin assignment (PLAZA 5.0)

Identifier: 11.1.1.7
Parent bin: Phytohormone action > abscisic acid > biosynthesis

Genes assigned to this bin (5):
LOC100829833 LOC100822277 LOC100836900 LOC100822898 LOC100823225
